A KEGG organism pathway
Organism: Paeniglutamicibacter sp. Y32M11 (Prokaryotes > Bacteria > Actinomycetota > Paeniglutamicibacter)
The steps and any description are KEGG's general ones. This genome's genes are matched to them by orthology.

Reactions:
- L-Tyrosine <=> 3-(4-Hydroxyphenyl)pyruvate. L-Tyrosine + 2-Oxoglutarate <=> 3-(4-Hydroxyphenyl)pyruvate + L-Glutamate (R00734, EC 2.6.1.1, 2.6.1.9). Catalysed by aspartate aminotransferase: KUF55_12440; histidinol-phosphate aminotransferase: hisC (KUF55_00620), KUF55_05655, KUF55_15705.
- Prephenate => 3-(4-Hydroxyphenyl)pyruvate. Prephenate + NAD+ <=> 3-(4-Hydroxyphenyl)pyruvate + CO2 + NADH + H+ (R01728, EC 1.3.1.12). Catalysed by prephenate dehydrogenase: KUF55_06105.

The pathway described above: Novobiocin biosynthesis - Paeniglutamicibacter sp. Y32M11
KEGG pathway paey00401
Class: Metabolism > Biosynthesis of other secondary metabolites
